EMBL GEMs Arthrobacter nitrophenolicus SJCon: Fatty Acid Metabolism
Organism: Arthrobacter nitrophenolicus SJCon
3 reactions and 2 genes.
The model file names no subsystems; reactions are grouped by the subsystem or pathway that their identifiers have in BiGG, VMH, KEGG or MetaCyc, so a group may be only a fragment of its pathway.

1. Palmitoyl CoA desaturase  n C160CoA   n C161CoA (DESAT16), EC 1.14.19.1
   H+ + Nicotinamide adenine dinucleotide phosphate - reduced + O2 + Palmitoyl-CoA (n-C16:0CoA) -> 2 H2O + Hexadecenoyl-CoA (n-C16:1CoA) + Nicotinamide adenine dinucleotide phosphate  (cytosol)
   Genes: WP_009358336.1

2. Fatty acid synthase  n C140 (FAS140), EC 2.3.1.85
   Dodecanoate (n-C12:0) + 3 H+ + Malonyl-CoA + 2 Nicotinamide adenine dinucleotide phosphate - reduced -> CO2 + Coenzyme A + H2O + 2 Nicotinamide adenine dinucleotide phosphate + Tetradecanoate (n-C14:0)  (cytosol)
   Genes: WP_009359315.1

3. Fatty acid oxidation (tetradecanoate) (FAO1)
   ATP + 7 Coenzyme A + 6 Flavin adenine dinucleotide oxidized + 6 H2O + 6 Nicotinamide adenine dinucleotide + Tetradecanoate (n-C14:0) -> 7 Acetyl-CoA + AMP + 6 Flavin adenine dinucleotide reduced + 6 H+ + 6 Nicotinamide adenine dinucleotide - reduced + Diphosphate  (cytosol)